EMBL GEMs Geobacter daltonii FRC 32: Lipids
Organism: Geobacter daltonii FRC 32
5 reactions and 3 genes.
The model file names no subsystems; reactions are grouped by the subsystem or pathway that their identifiers have in BiGG, VMH, KEGG or MetaCyc, so a group may be only a fragment of its pathway.

reaction | equation | compartment | EC | gene rule | PMID
ACACT5r_1: Acetyl CoA C acyltransferase  decanoyl CoA | Acetyl-CoA + Decanoyl CoA <-> 3-Oxododecanoyl-CoA + Coenzyme A | cytosol | 2.3.1.16 | WP_012645266.1 | -
ACACT6r_1: Acetyl CoA C acyltransferase  dodecanoyl CoA | Acetyl-CoA + Dodecanoyl CoA n C120CoA <-> 3-Oxotetradecanoyl-CoA + Coenzyme A | cytosol | - | WP_012645266.1 | -
ACOAD20: Acyl CoA dehydrogenase  2 methylbutnoyl CoA | O2 + 2 2-Methylbutanoyl-CoA -> 2 H2O + 2 Trans-2-Methylbut-2-enoyl-CoA | cytosol | 1.3.99.2 | WP_012645271.1 | -
ACOAD4_1: Acyl CoA dehydrogenase  decanoyl CoA | Nicotinamide adenine dinucleotide + Decanoyl CoA <-> Trans-Dec-2-enoyl-CoA + H+ + Nicotinamide adenine dinucleotide - reduced | cytosol | 1.1.1, 1.3.99.3 | WP_012645338.1 | -
ACOAD5_1: Acyl CoA dehydrogenase  dodecanoyl CoA | Nicotinamide adenine dinucleotide + Dodecanoyl CoA n C120CoA <-> H+ + Nicotinamide adenine dinucleotide - reduced + Trans Dodec 2 enoyl CoA | cytosol | - | WP_012645338.1 | -

Genes: WP_012645266.1, WP_012645271.1, WP_012645338.1